One subsystem of Lelliottia_amnigena_S30_bc30_testmultiplegenomes (TheMEMOLab/SalmonMicrobialGenomeAtlas_SMGA), a genome-scale metabolic model of Lelliottia amnigena: 12 reactions and 10 genes.

reaction | equation | compartment | EC | gene rule | PMID
3-methyl-2-oxobutanoate hydroxymethyltransferase | 3-methyl-2-oxobutanoate + H2O + 5,10-Methylenetetrahydrofolate -> 2-Dehydropantoate + 5,6,7,8-Tetrahydrofolate | cytosol | 2.1.2.11 | Lelliottia_amnigena_S30_bc30__testmultiplegenomes.RAST.CDS.1375 | -
2 dehydropantoate 2 reductase | 2-Dehydropantoate + H+ + NADPH <-> NADP+ + (R)-Pantoate | cytosol | - | Lelliottia_amnigena_S30_bc30__testmultiplegenomes.RAST.CDS.4262 or Lelliottia_amnigena_S30_bc30__testmultiplegenomes.RAST.CDS.1201 | -
pantothenate synthase | beta-alanine + ATP + (R)-Pantoate -> AMP + H+ + (R)-Pantothenate + Diphosphate | cytosol | 6.3.2.1 | Lelliottia_amnigena_S30_bc30__testmultiplegenomes.RAST.CDS.1376 | -
Pantothenate Kinase | ATP + (R)-Pantothenate -> D-4-Phosphopantothenate + ADP + H+ | cytosol | 2.7.1.33 | Lelliottia_amnigena_S30_bc30__testmultiplegenomes.RAST.CDS.1911 | -
Phosphopantothenate-Cysteine Ligase | D-4-Phosphopantothenate + ATP + L-cysteine -> N-((R)-4-Phosphopantothenoyl)-L-cysteine + AMP + H+ + Diphosphate | cytosol | 6.3.2, 6.3.2.5 | Lelliottia_amnigena_S30_bc30__testmultiplegenomes.RAST.CDS.2011 | -
Phosphopantothenoylcysteine Decarboxylase | N-((R)-4-Phosphopantothenoyl)-L-cysteine + H+ -> CO2 + Pantetheine 4-phosphate | cytosol | 4.1.1.36 | Lelliottia_amnigena_S30_bc30__testmultiplegenomes.RAST.CDS.2011 | -
Phosphopantetheine Adenylyltransferase (Ec 2.7.7.3) | ATP + H+ + Pantetheine 4-phosphate -> Dephospho-CoA + Diphosphate | cytosol | - | Lelliottia_amnigena_S30_bc30__testmultiplegenomes.RAST.CDS.2006 | -
Dephospho Coenzyme A Kinase | ATP + Dephospho-CoA -> ADP + CoA + H+ | cytosol | 2.7.1.24 | Lelliottia_amnigena_S30_bc30__testmultiplegenomes.RAST.CDS.1411 | -
ATP:Pantothenate 4-Phosphotransferase | ATP + pantetheine <-> ADP + H+ + Pantetheine 4-phosphate | cytosol | - | Lelliottia_amnigena_S30_bc30__testmultiplegenomes.RAST.CDS.1911 | -
(R)-4-Phosphopantothenate:L-Cysteine Ligase Ec:6.3.2.5 | D-4-Phosphopantothenate + CTP + L-cysteine -> N-((R)-4-Phosphopantothenoyl)-L-cysteine + CMP + H+ + Diphosphate | cytosol | - | Lelliottia_amnigena_S30_bc30__testmultiplegenomes.RAST.CDS.2011 | -
acyl-carrier protein synthase | apoprotein + CoA -> acyl carrier protein + H+ + adenosine 3,5-bismonophosphate(4-) | cytosol | 2.7.8.7 | Lelliottia_amnigena_S30_bc30__testmultiplegenomes.RAST.CDS.3402 | -
[acyl-carrier-protein] phosphodiesterase | acyl carrier protein + H2O -> apoprotein + H+ + Pantetheine 4-phosphate | cytosol | 3.1.4.14 | Lelliottia_amnigena_S30_bc30__testmultiplegenomes.RAST.CDS.1222 | -

Genes: Lelliottia_amnigena_S30_bc30__testmultiplegenomes.RAST.CDS.3402, Lelliottia_amnigena_S30_bc30__testmultiplegenomes.RAST.CDS.1222, Lelliottia_amnigena_S30_bc30__testmultiplegenomes.RAST.CDS.1411, Lelliottia_amnigena_S30_bc30__testmultiplegenomes.RAST.CDS.4262, Lelliottia_amnigena_S30_bc30__testmultiplegenomes.RAST.CDS.1201, Lelliottia_amnigena_S30_bc30__testmultiplegenomes.RAST.CDS.1375, Lelliottia_amnigena_S30_bc30__testmultiplegenomes.RAST.CDS.1376, Lelliottia_amnigena_S30_bc30__testmultiplegenomes.RAST.CDS.1911, Lelliottia_amnigena_S30_bc30__testmultiplegenomes.RAST.CDS.2011, Lelliottia_amnigena_S30_bc30__testmultiplegenomes.RAST.CDS.2006

Subsystem: CoA synthesis